Pathway: Spliceosome - Thalassiosira pseudonana
KEGG pathway tps03040
Organism: Thalassiosira pseudonana (Eukaryotes > Protists > Stramenopiles > Diatoms)
Derived from the reference map by orthology, which does not show that the pathway is active here.
Class: Genetic Information Processing > Transcription

[Genes]
* THAPSDRAFT_22618: predicted protein [K13095]
* THAPSDRAFT_270037: U2 SnRNP auxillary factor, splicing factor [K12836]
* THAPSDRAFT_263000: U2 snRNP auxillary splicing factor, U2AF subunit [K12837]
* THAPSDRAFT_40929: predicted protein [K12811; EC 5.6.2.7]
* THAPSDRAFT_269556: dead box family RNA helicase [K12812; EC 5.6.2.7]
* THAPSDRAFT_13335: U5 small nuclear ribonucleoprotein, RNA helicase [K12858; EC 5.6.2.7]
* THAPS_35726: RNA or DNA helicase [K12854; EC 5.6.2.6]
* THAPSDRAFT_26806: U5 small nuclear ribonucleoprotein, U5 snRNP [K12852]
* THAPSDRAFT_269723: hypothetical protein [K28450]
* THAPSDRAFT_37559: predicted protein [K28527]
* THAPSDRAFT_13794: pre-mrna splicing factor splicing factor hprp17-like protein [K12816]
* THAPSDRAFT_35907: predicted protein [K12817]
* ATH1 (THAPSDRAFT_268049): ATP dependent RNA helicase [K12818; EC 5.6.2.6]
* THAPSDRAFT_42282: RNA helicase [K12820; EC 5.6.2.6]
* THAPSDRAFT_31859: predicted protein [K11086]
* THAPSDRAFT_6600: predicted protein [K11087]
* THAPSDRAFT_37430: predicted protein [K11096]
* THAPSDRAFT_9321: predicted protein [K11088]
* THAPS_19743: predicted protein [K11088]
* THAPSDRAFT_34672: predicted protein [K11097]
* THAPSDRAFT_6522: predicted protein [K11098]
* THAPS_263124: U1 small nuclear ribonucleoprotein, U1sRNP protein [K11093]
* THAPSDRAFT_21860: predicted protein [K12821]
* THAPSDRAFT_31037: predicted protein [K12823; EC 5.6.2.7]
* THAPSDRAFT_42515: atp-dependent RNA helicase [K12823; EC 5.6.2.7]
* THAPSDRAFT_37240: predicted protein [K11092]
* THAPSDRAFT_1841: predicted protein [K11094]
* THAPSDRAFT_21026: predicted protein [K12825]
* THAPSDRAFT_40978: predicted protein [K12826]
* THAPSDRAFT_31993: predicted protein [K12827]
* THAPSDRAFT_27556: hypothetical protein [K12828]
* THAPSDRAFT_269780: hypothetical protein [K12829]
* spliceosome associated factor 3b (THAPS_35239): 130kD spliceosome associated protein [K12830]
* THAPSDRAFT_15972: predicted protein [K12831]
* THAPSDRAFT_35116: predicted protein [K12832]
* THAPSDRAFT_20086: predicted protein [K12833]
* THAPSDRAFT_38802: predicted protein [K12834]
* THAPSDRAFT_14225: predicted protein [K12835; EC 5.6.2.7]
* THAPSDRAFT_4599: predicted protein [K12839]
* THAPS_35323: predicted protein [K12842]
* THAPSDRAFT_32314: predicted protein [K12621]
* THAPSDRAFT_37962: predicted protein [K12622]
* THAPSDRAFT_bd1124: predicted protein [K12623]
* THAPSDRAFT_bd1125: predicted protein [K12623]
* THAPSDRAFT_31564: predicted protein [K12624]
* THAPSDRAFT_262381: hypothetical protein [K12625]
* THAPSDRAFT_10683: predicted protein [K12626]
* THAPS_7311: human U6 snRNA-associated protein LSm8-like protein [K12627]
* THAPS_7313: human U6 snRNA-associated Sm-like protein LSm8-like protein [K12627]
* THAPSDRAFT_9108: predicted protein [K12843]
* THAPSDRAFT_260891: small nuclear ribonucleoprotein prp4 [K12662]
* THAPSDRAFT_31598: predicted protein [K09567; EC 5.2.1.8]
* THAPSDRAFT_6052: predicted protein [K12844]
* L7Ae (THAPSDRAFT_28570): L7Ae, ribosomal protein 7Ae 60S large ribosomal subunit [K12845]
* THAPSDRAFT_41117: RNA splicing factor [K12855]
* THAPSDRAFT_26140: predicted protein [K12856]
* THAPSDRAFT_41583: hypothetical protein [K12857]
* THAPSDRAFT_37564: pre-mrna splicing protein [K12859]
* THAPSDRAFT_9417: predicted protein [K12846]
* THAPSDRAFT_bd1193: predicted protein [K12847]
* THAPSDRAFT_5760: predicted protein [K11984]
* THAPSDRAFT_34591: predicted protein [K12849]
* THAPSDRAFT_8500: predicted protein [K12850]
* THAPSDRAFT_25866: predicted protein [K10599; EC 2.3.2.27]
* THAPSDRAFT_31881: predicted protein [K12860]
* THAPSDRAFT_23777: predicted protein [K12861]
* THAPSDRAFT_31822: hypothetical protein [K12862]
* THAPSDRAFT_261201: hypothetical protein [K12863]
* THAPSDRAFT_22437: predicted protein [K12864]
* THAPSDRAFT_261109: HSP70 domain-containing protein [K03283]
* hsp70 (THAPSDRAFT_269120): heat shock protein 70 [K03283]
* HSP70_3 (THAPSDRAFT_28189): heat shock protein, HSP70, hsc70 [K03283]
* THAPSDRAFT_268084: predicted protein [K06063]
* THAPSDRAFT_28004: predicted protein [K12867]
* THAPSDRAFT_41106: cell cycle control protein cwf4 [K12869]
* THAPS_6727: predicted protein [K12870]
* THAPSDRAFT_31034: predicted protein [K12733; EC 5.2.1.8]
* THAPSDRAFT_7902: predicted protein [K12871]
* THAPSDRAFT_32211: hypothetical protein [K12873]
* THAPSDRAFT_262371: hypothetical protein [K12874]
* THAPSDRAFT_261566: hypothetical protein [K13106]
* THAPSDRAFT_42380: predicted protein [K13107]
* THAPSDRAFT_262193: hypothetical protein [K13108]
* THAPSDRAFT_354: predicted protein [K13025; EC 5.6.2.7]
* THAPSDRAFT_18841: predicted protein [K12876]
* THAPSDRAFT_33806: mago nashi-like protein [K12877]
* THAPSDRAFT_9591: predicted protein [K12878]
* THAPSDRAFT_23279: predicted protein [K12879]
* THAPSDRAFT_5353: predicted protein [K13176]
* THAPSDRAFT_19374: predicted protein [K12883]
* THAPSDRAFT_23196: predicted protein [K12900]
